Organism: Setaria italica
Source: MapMan bin assignment (PLAZA 5.0)

Genes assigned to this bin (1):
- Seita.3G088400

MapMan bin: Vesicle trafficking > exocytic trafficking > Exocyst complex > component SEC10
Identifier: 22.5.1.6
Parent bin: Vesicle trafficking > exocytic trafficking > Exocyst complex
